Glycerol degradation via glycerol kinase pathway in Algoriphagus hitonicola

Class: Polyol metabolism. Proteins placed by automatic annotation (unreviewed entries).

Sub-pathway: sn-glycerol 3-phosphate from glycerol
Step 1 of 1: glycerol kinase (EC 2.7.1.30). Genes: glpK (SAMN04487988_10836, A0A1I2UN43)
  glycerol + ATP = sn-glycerol 3-phosphate + ADP + H(+) [RHEA:21644]
